Pathway: Lysine degradation - Caprimulgus europaeus (Eurasian nightjar)
KEGG pathway ceur00310
Organism: Caprimulgus europaeus (Eurasian nightjar)
Derived from the reference map by orthology, which does not show that the pathway is active here.
Only part of this genome's gene assignments is listed here.
Class: Metabolism > Amino acid metabolism

## Reactions
Crotonoyl-CoA => (S)-3-Hydroxybutanoyl-CoA. (S)-3-Hydroxybutanoyl-CoA <=> Crotonoyl-CoA + H2O (R03026, EC 4.2.1.17). Catalysed by enoyl-CoA hydratase: ECHS1 (306719906); enoyl-CoA hydratase / 3-hydroxyacyl-CoA dehydrogenase / 3,2-trans-enoyl-CoA isomerase: EHHADH (306721132); enoyl-CoA hydratase / long-chain 3-hydroxyacyl-CoA dehydrogenase: HADHA (306728102).
(S)-3-Hydroxybutanoyl-CoA <=> Acetoacetyl-CoA. (S)-3-Hydroxybutanoyl-CoA + NAD+ <=> Acetoacetyl-CoA + NADH + H+ (R01975, EC 1.1.1.35). Catalysed by enoyl-CoA hydratase / 3-hydroxyacyl-CoA dehydrogenase / 3,2-trans-enoyl-CoA isomerase: EHHADH.
L-2-Aminoadipate <=> 2-Oxoadipate. L-2-Aminoadipate + 2-Oxoglutarate <=> 2-Oxoadipate + L-Glutamate (R01939, EC 2.6.1.39). Catalysed by kynurenine/2-aminoadipate aminotransferase: AADAT (306718108).
L-Lysine => N6-(L-1,3-Dicarboxypropyl)-L-lysine. N6-(L-1,3-Dicarboxypropyl)-L-lysine + NADP+ + H2O <=> L-Lysine + 2-Oxoglutarate + NADPH + H+ (R00716, EC 1.5.1.8). Catalysed by alpha-aminoadipic semialdehyde synthase: AASS (306718378).
N6-(L-1,3-Dicarboxypropyl)-L-lysine <=> L-2-Aminoadipate 6-semialdehyde. N6-(L-1,3-Dicarboxypropyl)-L-lysine + NAD+ + H2O <=> L-Glutamate + L-2-Aminoadipate 6-semialdehyde + NADH + H+ (R02313, EC 1.5.1.9). Catalysed by alpha-aminoadipic semialdehyde synthase: AASS.
[Dihydrolipoyllysine-residue succinyltransferase] S-glutaryldihydrolipoyllysine => Glutaryl-CoA. Glutaryl-CoA + Enzyme N6-(dihydrolipoyl)lysine <=> CoA + [Dihydrolipoyllysine-residue succinyltransferase] S-glutaryldihydrolipoyllysine (R02571, EC 2.3.1.61). Catalysed by 2-oxoglutarate dehydrogenase E2 component (dihydrolipoamide succinyltransferase): DLST (306722557).
Enzyme N6-(dihydrolipoyl)lysine => Enzyme N6-(lipoyl)lysine. Enzyme N6-(dihydrolipoyl)lysine + NAD+ <=> Enzyme N6-(lipoyl)lysine + NADH + H+ (R07618, EC 1.8.1.4). Catalysed by dihydrolipoyl dehydrogenase: DLD (306718506).
L-Pipecolate => (S)-2,3,4,5-Tetrahydropyridine-2-carboxylate. L-Pipecolate + Oxygen <=> (S)-2,3,4,5-Tetrahydropyridine-2-carboxylate + Hydrogen peroxide (R02204, EC 1.5.3.7). Catalysed by sarcosine oxidase / L-pipecolate oxidase: PIPOX (306727345).
Protein lysine => Procollagen 5-hydroxy-L-lysine. Protein lysine + 2-Oxoglutarate + Oxygen <=> Procollagen 5-hydroxy-L-lysine + Succinate + CO2 (R03376, EC 1.14.11.4). Catalysed by procollagen-lysine,2-oxoglutarate 5-dioxygenase 2: PLOD2 (306721380).
Procollagen 5-hydroxy-L-lysine => 5-(D-Galactosyloxy)-L-lysine-procollagen. UDP-alpha-D-galactose + Procollagen 5-hydroxy-L-lysine <=> UDP + 5-(D-Galactosyloxy)-L-lysine-procollagen (R03380, EC 2.4.1.50). Catalysed by collagen beta-1,O-galactosyltransferase: LOC306723524 (306723524), LOC306723731 (306723731).
Protein lysine => Protein N6-methyl-L-lysine. Protein lysine + S-Adenosyl-L-methionine <=> Protein N6-methyl-L-lysine + S-Adenosyl-L-homocysteine (R03875, EC 2.1.1.354, 2.1.1.355, 2.1.1.357, 2.1.1.360, 2.1.1.364, 2.1.1.367). Catalysed by [histone H3]-lysine4 N-trimethyltransferase MLL1: KMT2A (306728795); [histone H3]-lysine4 N-trimethyltransferase MLL5: KMT2E (306718576); [histone H3]-lysine4 N-trimethyltransferase SETD1: SETD1B (306726785); [histone H3]-lysine36 N-dimethyltransferase NSD2: NSD2 (306717631); [histone H3]-lysine4/36 N-trimethyltransferase SMYD: SMYD3 (306732275); [histone H3]-lysine79 N-trimethyltransferase: DOT1L (306729611); [histone H3]-lysine4 N-methyltransferase: SETD7 (306717762); [histone H3]-lysine9 N-trimethyltransferase PRDM2: PRDM2 (306728255); [histone H3]-lysine36 N-dimethyltransferase SETMAR: LOC306723901 (306723901); [histone H3]-lysine36 N-dimethyltransferase NSD1: NSD1 (306721893); [histone H3]-lysine9 N-methyltransferase: PRDM16 (306728096).
Protein N6-methyl-L-lysine => Protein N6,N6-dimethyl-L-lysine. S-Adenosyl-L-methionine + Protein N6-methyl-L-lysine <=> S-Adenosyl-L-homocysteine + Protein N6,N6-dimethyl-L-lysine (R04866, EC 2.1.1.354, 2.1.1.355, 2.1.1.357, 2.1.1.360). Catalysed by [histone H3]-lysine4 N-trimethyltransferase MLL1: KMT2A; [histone H3]-lysine4 N-trimethyltransferase MLL5: KMT2E; [histone H3]-lysine4 N-trimethyltransferase SETD1: SETD1B; [histone H3]-lysine36 N-dimethyltransferase NSD2: NSD2; [histone H3]-lysine4/36 N-trimethyltransferase SMYD: SMYD3; [histone H3]-lysine79 N-trimethyltransferase: DOT1L; [histone H3]-lysine9 N-trimethyltransferase PRDM2: PRDM2; [histone H3]-lysine36 N-dimethyltransferase SETMAR: LOC306723901; [histone H3]-lysine36 N-dimethyltransferase NSD1: NSD1.
Protein N6,N6-dimethyl-L-lysine => Protein N6,N6,N6-trimethyl-L-lysine. S-Adenosyl-L-methionine + Protein N6,N6-dimethyl-L-lysine <=> S-Adenosyl-L-homocysteine + Protein N6,N6,N6-trimethyl-L-lysine (R04867, EC 2.1.1.354, 2.1.1.355, 2.1.1.360). Catalysed by [histone H3]-lysine4 N-trimethyltransferase MLL1: KMT2A; [histone H3]-lysine4 N-trimethyltransferase MLL5: KMT2E; [histone H3]-lysine4 N-trimethyltransferase SETD1: SETD1B; [histone H3]-lysine36 N-dimethyltransferase NSD2: NSD2; [histone H3]-lysine4/36 N-trimethyltransferase SMYD: SMYD3; [histone H3]-lysine79 N-trimethyltransferase: DOT1L; [histone H3]-lysine9 N-trimethyltransferase PRDM2: PRDM2; [histone H3]-lysine36 N-dimethyltransferase NSD1: NSD1.
N6,N6,N6-Trimethyl-L-lysine => (3S)-3-Hydroxy-N6,N6,N6-trimethyl-L-lysine. N6,N6,N6-Trimethyl-L-lysine + 2-Oxoglutarate + Oxygen <=> (3S)-3-Hydroxy-N6,N6,N6-trimethyl-L-lysine + Succinate + CO2 (R03451, EC 1.14.11.8). Catalysed by trimethyllysine dioxygenase: TMLHE (306724852).
4-Trimethylammoniobutanal => 4-Trimethylammoniobutanoate. 4-Trimethylammoniobutanal + NAD+ + H2O <=> 4-Trimethylammoniobutanoate + NADH + H+ (R03283, EC 1.2.1.3, 1.2.1.47). Catalysed by aldehyde dehydrogenase family 9 member A1: ALDH9A1 (306723655).
